7,8-dihydroneopterin triphosphate biosynthesis in Rhodovulum marinum

Class: Cofactor biosynthesis. Proteins placed by automatic annotation (unreviewed entries).

Sub-pathway: 7,8-dihydroneopterin triphosphate from GTP
Step 1 of 1: GTP cyclohydrolase I (EC 3.5.4.16). Genes: folE2 (EV662_102414, A0A4R2Q5X3)
  GTP + H2O = 7,8-dihydroneopterin 3'-triphosphate + formate + H(+) [RHEA:17473]
